Nucleotide salvage pathway in Roseburia faecis ERR2221408
Subsystem of AGORA2 Roseburia faecis ERR2221408, a genome-scale metabolic model of Roseburia faecis ERR2221408, version 2.01. It holds 4 reactions and 3 genes.

reaction | equation | compartment | EC | gene rule | PMID
Adenine Phosphoribosyltransferase | Adenine + 5-Phospho-alpha-D-ribose 1-diphosphate → AMP + Diphosphate | cytosol | 2.4.2.7, 2.4.2.8 | ERR2221408.contigs.RAST.CDS.654 | -
Guanine Phosphoribosyltransferase | Guanine + 5-Phospho-alpha-D-ribose 1-diphosphate → GMP + Diphosphate | cytosol | 2.4.2.22, 2.4.2.7, 2.4.2.8 | ERR2221408.contigs.RAST.CDS.2733 | -
Hypoxanthine Phosphoribosyltransferase (Hypoxanthine) | Hypoxanthine + 5-Phospho-alpha-D-ribose 1-diphosphate → IMP + Diphosphate | cytosol | 2.4.2.8 | ERR2221408.contigs.RAST.CDS.2733 | -
uracil phosphoribosyltransferase | 5-Phospho-alpha-D-ribose 1-diphosphate + uracil → Diphosphate + UMP | cytosol | 2.4.2.9 | unknown gene and ERR2221408.contigs.RAST.CDS.3368 | -

Genes: ERR2221408.contigs.RAST.CDS.654, ERR2221408.contigs.RAST.CDS.2733, ERR2221408.contigs.RAST.CDS.3368